Steroid degradation - Sporosarcina sp. P33
KEGG pathway spor00984
Organism: Sporosarcina sp. P33 (Prokaryotes > Bacteria > Bacilli > Sporosarcina)
Derived from the reference map by orthology, which does not show that the pathway is active here.
Class: Metabolism > Xenobiotics biodegradation and metabolism

## Reactions
  3-[(3aS,4S,5R,7aS)-5-Hydroxy-7a-methyl-1-oxooctahydro-1H-inden-4-yl]-3-oxopropanoyl-CoA => Acetyl-CoA + (3aS,4S,5R,7aS)-5-Hydroxy-7a-methyl-1-oxooctahydro-1H-indene-4-carboxyl-CoA. 3-[(3aS,4S,5R,7aS)-5-Hydroxy-7a-methyl-1-oxooctahydro-1H-inden-4-yl]-3-oxopropanoyl-CoA + CoA <=> (3aS,4S,5R,7aS)-5-Hydroxy-7a-methyl-1-oxooctahydro-1H-indene-4-carboxyl-CoA + Acetyl-CoA (R13479, EC 2.3.1.16). Catalysed by acetyl-CoA acyltransferase: SporoP33_03960.
  9-Carboxy-6-methyl-3,7-dioxononanoyl-CoA => Acetyl-CoA + 7-Carboxy-4-methyl-5-oxoheptanoyl-CoA. 9-Carboxy-6-methyl-3,7-dioxononanoyl-CoA + CoA <=> 7-Carboxy-4-methyl-5-oxoheptanoyl-CoA + Acetyl-CoA (R13483, EC 2.3.1.16). Catalysed by acetyl-CoA acyltransferase: SporoP33_03960.
  3,24-Dioxocholest-4-en-26-oyl-CoA => Propanoyl-CoA + 3-Oxochol-4-en-24-oyl-CoA. 3,24-Dioxocholest-4-en-26-oyl-CoA + CoA <=> 3-Oxochol-4-en-24-oyl-CoA + Propanoyl-CoA (R13467, EC 2.3.1.16). Catalysed by acetyl-CoA acyltransferase: SporoP33_03960.
  3,22-Dioxochol-4-en-24-oyl-CoA => Acetyl-CoA + 3-Oxopregnene-20-carboxyl-CoA. 3,22-Dioxochol-4-en-24-oyl-CoA + CoA <=> 3-Oxopregnene-20-carboxyl-CoA + Acetyl-CoA (R13471, EC 2.3.1.16). Catalysed by acetyl-CoA acyltransferase: SporoP33_03960.
